Target: Pnpla3
Organism: Rattus norvegicus (translated from human by orthology)
Evidence: text mining, prediction, high-throughput screens or automatic expansion of pathway diagrams; not curated as such by hand
Identifier: D3Z9J9

Text-mined or predicted regulation:
Transcription factors without a cited paper, each regulates transcription of Pnpla3: A0A8I5ZMQ8, A6IHU9, Esr1, Fos, Foxa1, Gata3, Hnf4a, Mitf, Tfap2c [PAZAR, DoRothEA confidence D]